7,8-dihydroneopterin triphosphate biosynthesis in Rhodomicrobium vannielii ATCC 17100

Class: Cofactor biosynthesis. Proteins placed by automatic annotation (unreviewed entries).

Sub-pathway: 7,8-dihydroneopterin triphosphate from GTP
Step 1 of 1: GTP cyclohydrolase I (EC 3.5.4.16). Genes: folE (Rvan_1038, E3I318)
  GTP + H2O = 7,8-dihydroneopterin 3'-triphosphate + formate + H(+) [RHEA:17473]
